A KEGG organism pathway
Organism: Anas acuta (northern pintail) (Eukaryotes > Animals > Birds > Anseriformes)
Derived from the reference map by orthology, which does not show that the pathway is active here.
Only part of this genome's gene assignments is listed here.

[Genes]
CDK7 (137848593): cyclin-dependent kinase 7 [K02202; EC 2.7.11.22, 2.7.11.23]
TBP (137853958): transcription initiation factor TFIID TATA-box-binding protein [K03120]
TBPL1 (137854225): transcription initiation factor TFIID TATA-box-binding protein [K03120]
TBPL2 (137856712): transcription initiation factor TFIID TATA-box-binding protein [K03120]
GTF2I (137841990): transcription initiation factor TFII-I [K03121]
GTF2A2 (137862811): transcription initiation factor TFIIA small subunit [K03123]
GTF2B (137860321): transcription initiation factor TFIIB [K03124]
TAF1 (137863924): transcription initiation factor TFIID subunit 1 [K03125; EC 2.3.1.48, 2.7.11.1]
TAF12 (137843051): transcription initiation factor TFIID subunit 12 [K03126]
TAF13 (137863533): transcription initiation factor TFIID subunit 13 [K03127]
TAF2 (137851586): transcription initiation factor TFIID subunit 2 [K03128]
TAF4B (137851067): transcription initiation factor TFIID subunit 4 [K03129]
137862137: transcription initiation factor TFIID subunit 4 [K03129]
TAF4 (137865369): transcription initiation factor TFIID subunit 4 [K03129]
TAF5L (137853937): transcription initiation factor TFIID subunit 5 [K03130]
TAF5 (137859364): transcription initiation factor TFIID subunit 5 [K03130]
TAF11 (137843891): transcription initiation factor TFIID subunit 11 [K03135]
137856267: transcription initiation factor TFIIE subunit alpha [K03136]
GTF2E1 (137864309): transcription initiation factor TFIIE subunit alpha [K03136]
GTF2E2 (137856308): transcription initiation factor TFIIE subunit beta [K03137]
GTF2F2 (137852915): transcription initiation factor TFIIF subunit beta [K03139; EC 5.6.2.-]
GTF2H1 (137857264): transcription initiation factor TFIIH subunit 1 [K03141]
GTF2H2 (137847956): transcription initiation factor TFIIH subunit 2 [K03142]
CCNH (137848654): cyclin H [K06634]
MNAT1 (137856766): CDK-activating kinase assembly factor MAT1 [K10842]
ERCC3 (137858933): DNA excision repair protein ERCC-3 [K10843; EC 5.6.2.4]
ERCC2 (137849238): DNA excision repair protein ERCC-2 [K10844; EC 5.6.2.3]
GTF2H5 (137854136): TFIIH basal transcription factor complex TTD-A subunit [K10845]
TAF8 (137844015): transcription initiation factor TFIID subunit 8 [K14649]
TAF3 (137849915): transcription initiation factor TFIID subunit 3 [K14650]
TAF15 (137842106): transcription initiation factor TFIID subunit 15 [K14651]

The pathway described above: Basal transcription factors - Anas acuta (northern pintail)
KEGG pathway aacu03022
Class: Genetic Information Processing > Transcription
